# Inositol phosphate metabolism - Paenibacillus taichungensis
KEGG pathway ptac00562
Organism: Paenibacillus taichungensis (Prokaryotes > Bacteria > Bacilli > Paenibacillus)
Genes are placed on KEGG's reference pathway by orthology. The organism may not use every step.
Only part of this genome's gene assignments is listed here.
Class: Metabolism > Carbohydrate metabolism

[Reactions]
myo-Inositol <=> 2,4,6/3,5-Pentahydroxycyclohexanone. myo-Inositol + NAD+ <=> 2,4,6/3,5-Pentahydroxycyclohexanone + NADH + H+ (R01183, EC 1.1.1.18). Catalysed by myo-inositol 2-dehydrogenase / D-chiro-inositol 1-dehydrogenase: iolG (ACJYJG_01860).
2-Deoxy-5-keto-D-gluconic acid => 2-Deoxy-5-keto-D-gluconic acid 6-phosphate. 2-Deoxy-5-keto-D-gluconic acid + ATP <=> 2-Deoxy-5-keto-D-gluconic acid 6-phosphate + ADP (R05661, EC 2.7.1.92). Catalysed by 5-dehydro-2-deoxygluconokinase: iolC (ACJYJG_01850).
3-Oxopropanoate => Acetyl-CoA. 3-Oxopropanoate + CoA + NAD+ <=> Acetyl-CoA + CO2 + NADH + H+ (R00705, EC 1.2.1.18, 1.2.1.27). Catalysed by malonate-semialdehyde dehydrogenase (acetylating) / methylmalonate-semialdehyde dehydrogenase: ACJYJG_01855.
3-Oxopropanoate => Acetyl-CoA. 3-Oxopropanoate + CoA + NADP+ <=> Acetyl-CoA + CO2 + NADPH + H+ (R00706, EC 1.2.1.18). Catalysed by malonate-semialdehyde dehydrogenase (acetylating) / methylmalonate-semialdehyde dehydrogenase: ACJYJG_01855.
Glycerone phosphate => D-Glyceraldehyde 3-phosphate. D-Glyceraldehyde 3-phosphate <=> Glycerone phosphate (R01015, EC 5.3.1.1). Catalysed by triosephosphate isomerase (TIM): tpiA (ACJYJG_00940).
1D-chiro-Inositol <=> 1-Keto-D-chiro-inositol. 1D-chiro-Inositol + NAD+ <=> 1-Keto-D-chiro-inositol + NADH + H+ (R09951, EC 1.1.1.369). Catalysed by myo-inositol 2-dehydrogenase / D-chiro-inositol 1-dehydrogenase: iolG.
